Phosphatidylglycerol biosynthesis in Latilactobacillus fuchuensis

Class: Phospholipid metabolism. Proteins placed by automatic annotation (unreviewed entries).

Sub-pathway: phosphatidylglycerol from CDP-diacylglycerol
Step 1 of 2: CDP-diacylglycerol--glycerol-3-phosphate 1-phosphatidyltransferase (EC 2.7.8.5). Genes: pgsA (LFUMFP_170012, A0A2N9DU53)
  a CDP-1,2-diacyl-sn-glycerol + sn-glycerol 3-phosphate = a 1,2-diacyl-sn-glycero-3-phospho-(1'-sn-glycero-3'-phosphate) + CMP + H(+) [RHEA:12593]
